Pathway: Fatty acid degradation - Thermaerobacter sp. FW80
KEGG pathway thef00071
Organism: Thermaerobacter sp. FW80 (Prokaryotes > Bacteria > Clostridia > Thermaerobacter)
Genes are placed on KEGG's reference pathway by orthology. The organism may not use every step.
Class: Metabolism > Lipid metabolism

beta-Oxidation (module M00087, complete in this genome)
1. Palmitoyl-CoA => trans-Hexadec-2-enoyl-CoA. Palmitoyl-CoA + FAD <=> trans-Hexadec-2-enoyl-CoA + FADH2 (R01279, EC 1.3.8.7). Catalysed by acyl-CoA dehydrogenase: E1B22_00630.
2. trans-Hexadec-2-enoyl-CoA <=> (S)-3-Hydroxyhexadecanoyl-CoA. (S)-3-Hydroxyhexadecanoyl-CoA <=> trans-Hexadec-2-enoyl-CoA + H2O (R04738, EC 4.2.1.17). Catalysed by enoyl-CoA hydratase: E1B22_10635.
3. (S)-3-Hydroxyhexadecanoyl-CoA <=> 3-Oxopalmitoyl-CoA. (S)-3-Hydroxyhexadecanoyl-CoA + NAD+ <=> 3-Oxopalmitoyl-CoA + NADH + H+ (R04737, EC 1.1.1.35). Catalysed by 3-hydroxyacyl-CoA dehydrogenase: E1B22_08160.
4. 3-Oxopalmitoyl-CoA <=> Tetradecanoyl-CoA + Acetyl-CoA. Tetradecanoyl-CoA + Acetyl-CoA <=> CoA + 3-Oxopalmitoyl-CoA (R03991, EC 2.3.1.16). Catalysed by acetyl-CoA acyltransferase: E1B22_05620, E1B22_08165.
5. Tetradecanoyl-CoA => trans-Tetradec-2-enoyl-CoA. Tetradecanoyl-CoA + FAD <=> trans-Tetradec-2-enoyl-CoA + FADH2 (R03990, EC 1.3.8.7). Catalysed by acyl-CoA dehydrogenase: E1B22_00630.
6. trans-Tetradec-2-enoyl-CoA <=> (S)-3-Hydroxytetradecanoyl-CoA. (S)-3-Hydroxytetradecanoyl-CoA <=> trans-Tetradec-2-enoyl-CoA + H2O (R04740, EC 4.2.1.17). Catalysed by enoyl-CoA hydratase: E1B22_10635.
7. (S)-3-Hydroxytetradecanoyl-CoA <=> 3-Oxotetradecanoyl-CoA. (S)-3-Hydroxytetradecanoyl-CoA + NAD+ <=> 3-Oxotetradecanoyl-CoA + NADH (R04739, EC 1.1.1.35). Catalysed by 3-hydroxyacyl-CoA dehydrogenase: E1B22_08160.
8. 3-Oxotetradecanoyl-CoA <=> Lauroyl-CoA + Acetyl-CoA. Lauroyl-CoA + Acetyl-CoA <=> CoA + 3-Oxotetradecanoyl-CoA (R03858, EC 2.3.1.16). Catalysed by acetyl-CoA acyltransferase: E1B22_05620, E1B22_08165.
9. Lauroyl-CoA => 2-trans-Dodecenoyl-CoA. Lauroyl-CoA + FAD <=> 2-trans-Dodecenoyl-CoA + FADH2 (R03857, EC 1.3.8.7). Catalysed by acyl-CoA dehydrogenase: E1B22_00630.
10. 2-trans-Dodecenoyl-CoA <=> (S)-3-Hydroxydodecanoyl-CoA. (S)-3-Hydroxydodecanoyl-CoA <=> 2-trans-Dodecenoyl-CoA + H2O (R04170, EC 4.2.1.17). Catalysed by enoyl-CoA hydratase: E1B22_10635.
11. (S)-3-Hydroxydodecanoyl-CoA <=> 3-Oxododecanoyl-CoA. (S)-3-Hydroxydodecanoyl-CoA + NAD+ <=> 3-Oxododecanoyl-CoA + NADH + H+ (R04741, EC 1.1.1.35). Catalysed by 3-hydroxyacyl-CoA dehydrogenase: E1B22_08160.
12. 3-Oxododecanoyl-CoA <=> Decanoyl-CoA + Acetyl-CoA. Decanoyl-CoA + Acetyl-CoA <=> CoA + 3-Oxododecanoyl-CoA (R04742, EC 2.3.1.16). Catalysed by acetyl-CoA acyltransferase: E1B22_05620, E1B22_08165.
13. Decanoyl-CoA => trans-Dec-2-enoyl-CoA. Decanoyl-CoA + FAD <=> trans-Dec-2-enoyl-CoA + FADH2 (R04754, EC 1.3.8.7). Catalysed by acyl-CoA dehydrogenase: E1B22_00630.
14. trans-Dec-2-enoyl-CoA <=> (S)-Hydroxydecanoyl-CoA. (S)-Hydroxydecanoyl-CoA <=> trans-Dec-2-enoyl-CoA + H2O (R04744, EC 4.2.1.17). Catalysed by enoyl-CoA hydratase: E1B22_10635.
15. (S)-Hydroxydecanoyl-CoA <=> 3-Oxodecanoyl-CoA. (S)-Hydroxydecanoyl-CoA + NAD+ <=> 3-Oxodecanoyl-CoA + NADH + H+ (R04743, EC 1.1.1.35). Catalysed by 3-hydroxyacyl-CoA dehydrogenase: E1B22_08160.
16. 3-Oxodecanoyl-CoA <=> Octanoyl-CoA + Acetyl-CoA. Octanoyl-CoA + Acetyl-CoA <=> CoA + 3-Oxodecanoyl-CoA (R03778, EC 2.3.1.16). Catalysed by acetyl-CoA acyltransferase: E1B22_05620, E1B22_08165.
17. Octanoyl-CoA => trans-Oct-2-enoyl-CoA. Octanoyl-CoA + FAD <=> trans-Oct-2-enoyl-CoA + FADH2 (R03777, EC 1.3.8.7). Catalysed by acyl-CoA dehydrogenase: E1B22_00630.
18. trans-Oct-2-enoyl-CoA <=> (S)-3-Hydroxyoctanoyl-CoA. (S)-3-Hydroxyoctanoyl-CoA <=> trans-Oct-2-enoyl-CoA + H2O (R04746, EC 4.2.1.17). Catalysed by enoyl-CoA hydratase: E1B22_10635.
19. (S)-3-Hydroxyoctanoyl-CoA <=> 3-Oxooctanoyl-CoA. (S)-3-Hydroxyoctanoyl-CoA + NAD+ <=> 3-Oxooctanoyl-CoA + NADH + H+ (R04745, EC 1.1.1.35). Catalysed by 3-hydroxyacyl-CoA dehydrogenase: E1B22_08160.
20. 3-Oxooctanoyl-CoA <=> Hexanoyl-CoA + Acetyl-CoA. Hexanoyl-CoA + Acetyl-CoA <=> CoA + 3-Oxooctanoyl-CoA (R04747, EC 2.3.1.16). Catalysed by acetyl-CoA acyltransferase: E1B22_05620, E1B22_08165.
21. Hexanoyl-CoA => trans-Hex-2-enoyl-CoA. Hexanoyl-CoA + FAD <=> trans-Hex-2-enoyl-CoA + FADH2 (R04751, EC 1.3.8.7). Catalysed by acyl-CoA dehydrogenase: E1B22_00630.
22. trans-Hex-2-enoyl-CoA <=> (S)-Hydroxyhexanoyl-CoA. (S)-Hydroxyhexanoyl-CoA <=> trans-Hex-2-enoyl-CoA + H2O (R04749, EC 4.2.1.17). Catalysed by enoyl-CoA hydratase: E1B22_10635.
23. (S)-Hydroxyhexanoyl-CoA <=> 3-Oxohexanoyl-CoA. (S)-Hydroxyhexanoyl-CoA + NAD+ <=> 3-Oxohexanoyl-CoA + NADH + H+ (R04748, EC 1.1.1.35). Catalysed by 3-hydroxyacyl-CoA dehydrogenase: E1B22_08160.
24. 3-Oxohexanoyl-CoA <=> Butanoyl-CoA + Acetyl-CoA. Acetyl-CoA + Butanoyl-CoA <=> CoA + 3-Oxohexanoyl-CoA (R01177, EC 2.3.1.16, 2.3.1.9). Catalysed by acetyl-CoA C-acetyltransferase: E1B22_04975; acetyl-CoA acyltransferase: E1B22_05620, E1B22_08165.
25. Butanoyl-CoA => Crotonoyl-CoA. Butanoyl-CoA + FAD <=> FADH2 + Crotonoyl-CoA (R01175, EC 1.3.8.7). Catalysed by acyl-CoA dehydrogenase: E1B22_00630.
26. Crotonoyl-CoA <=> (S)-3-Hydroxybutanoyl-CoA. (S)-3-Hydroxybutanoyl-CoA <=> Crotonoyl-CoA + H2O (R03026, EC 4.2.1.17). Catalysed by enoyl-CoA hydratase: E1B22_10635.
27. (S)-3-Hydroxybutanoyl-CoA <=> Acetoacetyl-CoA. (S)-3-Hydroxybutanoyl-CoA + NAD+ <=> Acetoacetyl-CoA + NADH + H+ (R01975, EC 1.1.1.35). Catalysed by 3-hydroxyacyl-CoA dehydrogenase: E1B22_08160.
28. Acetoacetyl-CoA <=> Acetyl-CoA. 2 Acetyl-CoA <=> CoA + Acetoacetyl-CoA (R00238, EC 2.3.1.16, 2.3.1.9). Catalysed by acetyl-CoA C-acetyltransferase: E1B22_04975; acetyl-CoA acyltransferase: E1B22_05620, E1B22_08165.

Further reactions
  Hexadecanoic acid <=> Palmitoyl-CoA. ATP + Hexadecanoic acid + CoA <=> AMP + Palmitoyl-CoA + Diphosphate (R01280, EC 6.2.1.3). Catalysed by long-chain-fatty-acid---CoA ligase: E1B22_06035, E1B22_10310, E1B22_11190.
  Glutaryl-CoA => Crotonoyl-CoA. Glutaryl-CoA + FAD <=> FADH2 + Crotonoyl-CoA + CO2 (R02487, EC 1.3.8.6). Catalysed by glutaryl-CoA dehydrogenase: E1B22_07265.
  Primary alcohol <=> Aldehyde. Primary alcohol + NAD+ <=> Aldehyde + NADH + H+ (R00623, EC 1.1.1.1). Catalysed by alcohol dehydrogenase, propanol-preferring: E1B22_02325.
  Aldehyde <=> Fatty acid. Aldehyde + NAD+ + H2O <=> Fatty acid + NADH + H+ (R00631, EC 1.2.1.3). Catalysed by aldehyde dehydrogenase (NAD+): E1B22_11150.

Modules complete in this genome
  beta-Oxidation, acyl-CoA synthesis (M00086)
  beta-Oxidation (M00087)
